L-homocysteine biosynthesis in Niveomyces insectorum RCEF 264

Class: Amino-acid biosynthesis. Proteins placed by automatic annotation (unreviewed entries).

Sub-pathway: L-homocysteine from S-adenosyl-L-homocysteine
Step 1 of 1: adenosylhomocysteinase (EC 3.13.2.1). Genes: SPI_02359 (A0A162J981)
  S-adenosyl-L-homocysteine + H2O = L-homocysteine + adenosine [RHEA:21708]
